A KEGG organism pathway
Organism: Natrinema versiforme (Prokaryotes > Archaea > Methanobacteriota > Natrinema)
Projected from a reference pathway through KEGG orthologs, so not all of it need apply to this organism.

[Genes]
* FEJ81_14445: translation initiation factor IF-2 subunit alpha [K03237]
* FEJ81_05720: translation initiation factor IF-2 subunit beta [K03238]
* FEJ81_03085: translation initiation factor IF-2 subunit gamma [K03242]
* FEJ81_11770: translation initiation factor eIF-2B [K03680]
* FEJ81_09665: tRNA-Met [K14230]
* FEJ81_14470: tRNA-Met [K14230]
* FEJ81_16710: tRNA-Met [K14230]
* FEJ81_18665: tRNA-Met [K14230]
* dnaK (FEJ81_09440): molecular chaperone DnaK [K04043]
* FEJ81_01015: thermosome subunit [K04077; EC 5.6.1.7]
* FEJ81_02380: thermosome subunit [K04077; EC 5.6.1.7]
* FEJ81_15385: thermosome subunit [K04077; EC 5.6.1.7]
* FEJ81_16985: thermosome [K04077; EC 5.6.1.7]

Name of this pathway: Integrated stress response (ISR) signaling pathway - Natrinema versiforme
KEGG pathway nvr04156
Class: Cellular Processes > Cell growth and death
